RNA biosynthesis > transcriptional regulation > transcriptional repression > transcriptional co-repressor (TPL/TPR)
Gossypium hirsutum, MapMan bin assignment (PLAZA 5.0)

Identifier: 15.5.51.1
Parent bin: RNA biosynthesis > transcriptional regulation > transcriptional repression

Genes assigned to this bin (19):
- Gohir.A05G121900
- Gohir.A06G054300
- Gohir.A06G099400
- Gohir.A06G183900
- Gohir.A08G207700
- Gohir.A08G223200
- Gohir.A09G063600
- Gohir.A09G086100
- Gohir.A10G167500
- Gohir.D05G058601
- Gohir.D05G122800
- Gohir.D06G053200
- Gohir.D06G101600
- Gohir.D06G190900
- Gohir.D08G224300
- Gohir.D08G243400
- Gohir.D09G062500
- Gohir.D09G086200
- Gohir.D10G173600
